One subsystem of AGORA2 Capnocytophaga ochracea str Holt 25, a genome-scale metabolic model of Capnocytophaga ochracea str Holt 25, version 2.01: 4 reactions and 6 genes.

- ATP + L-cysteine + 1-deoxy-D-xylulose 5-phosphate + L-tyrosine -> 4-Hydroxy-benzyl alcohol + 4-Methyl-5-(2-phosphoethyl)-thiazole + L-alanine + AMP + CO2 + H2O + H+ + Diphosphate in the cytosol. thiazole phosphate synthesis, encoded by unknown genes and (WP_002673030.1 or WP_002671759.1 or HMPREF1319_RS05015) and unknown gene.
- ATP + Thiamin -> ADP + H+ + Thiamin monophosphate in the cytosol. thiamine kinase (EC 2.7.1.89), no gene assigned.
- ATP + Thiamin monophosphate -> ADP + Thiamine diphosphate in the cytosol. thiamine-phosphate kinase (EC 2.7.4.16), encoded by HMPREF1319_RS08690.
- H2O + Thiamin -> 4-Amino-5-hydroxymethyl-2-methylpyrimidine + 4-Methyl-5-(2-hydroxyethyl)-thiazole + H+ in the cytosol. thiaminase (EC 3.5.99.2), encoded by WP_002672248.1 or HMPREF1319_RS03325.

Genes: WP_002673030.1, WP_002671759.1, HMPREF1319_RS05015, WP_002672248.1, HMPREF1319_RS03325, HMPREF1319_RS08690

Subsystem: Thiamine metabolism